AMP biosynthesis via salvage pathway in Lingula anatina

Class: Purine metabolism. Proteins placed by automatic annotation (unreviewed entries).

Sub-pathway: AMP from adenine
Step 1 of 1: adenine phosphoribosyltransferase (EC 2.4.2.7). Genes: LOC106156397 (A0A1S3HM42)
  AMP + diphosphate = 5-phospho-alpha-D-ribose 1-diphosphate + adenine [RHEA:16609]

Sub-pathway: AMP from adenosine
Step 1 of 1: adenosine kinase (EC 2.7.1.20). Genes: LOC106153802 (A0A1S3HBF6), LOC106171168 (A0A1S3J8S1)
  adenosine + ATP = AMP + ADP + H(+) [RHEA:20824]
